# Secondary metabolism > terpenoids > cycloartenol biosynthesis > squalene synthase

Organism: Vaccinium macrocarpon
Source: MapMan bin assignment (PLAZA 5.0)

Genes assigned to this bin (2):
- vmacro17433
- vmacro02062

Identifier: 9.1.5.1
Parent bin: Secondary metabolism > terpenoids > cycloartenol biosynthesis
